Tricarboxylic acid cycle in Wuchereria bancrofti

Class: Carbohydrate metabolism. Proteins placed by automatic annotation (unreviewed entries).

Sub-pathway: isocitrate from oxaloacetate
Step 2 of 2: aconitate hydratase (EC 4.2.1.3). Genes: WBA_LOCUS4691 (A0A3P7FPT8)
  citrate = D-threo-isocitrate [RHEA:10336]

Sub-pathway: succinate from succinyl-CoA (ligase route)
Step 1 of 1: succinate--CoA ligase (ADP-forming) (EC 6.2.1.5); succinate--CoA ligase (GDP-forming) (EC 6.2.1.4). Genes: WBA_LOCUS4006 (J9FEN6), WBA_LOCUS12419 (A0A3P7GI33)
  succinate + ATP + CoA = succinyl-CoA + ADP + phosphate [RHEA:17661]
  GTP + succinate + CoA = succinyl-CoA + GDP + phosphate [RHEA:22120]

Sub-pathway: fumarate from succinate (eukaryal route)
Step 1 of 1: succinate dehydrogenase (EC 1.3.5.1). Genes: WBA_LOCUS11872 (A0A3P7EYG6)
  a quinone + succinate = fumarate + a quinol [RHEA:40523]

Not placed at a step:
Other members. Genes: WBA_LOCUS5707 (A0A3P7DQR9), WBA_LOCUS12458 (A0A3P7EH68)
